# Apelin signaling pathway - Cuculus canorus (common cuckoo)
KEGG pathway cuca04371
Organism: Cuculus canorus (common cuckoo) (Eukaryotes > Animals > Birds > other Neoaves)
The steps and any description are KEGG's general ones. This genome's genes are matched to them by orthology.
Class: Environmental Information Processing > Signal transduction

Apelin is an endogenous peptide capable of binding the apelin receptor (APJ), which was originally described as an orphan G-protein-coupled receptor. Apelin and APJ are widely expressed in various tissues and organ systems. They are implicated in different key physiological processes such as angiogenesis, cardiovascular functions, cell proliferation and energy metabolism regulation. On the other hand, this ligand receptor couple is also involved in several pathologies including diabetes, obesity, cardiovascular disease and cancer.

## Interactions and regulation (reference wiring, genes placed by orthology)
- Key: -> activation, -| inhibition, => induced expression, =| repressed expression, --- binding, -+- dissociation, ..> indirect effect, -/- lost interaction, ... state change.
- JAG1 => CCND1
- APLN -> APLNR
- APLN =| 104055753 [TGFBR1]
- APLNR --- GNAI1 group (GNAI1, GNAI2, GNAI3, GNB1, GNB3, GNB4, GNB5, GNG2, GNG4, GNG5, GNG7, GNG10, GNG11, GNG12, GNG13, GNGT2); GNB1 group (GNB1, GNB3, GNB4, GNB5, GNG2, GNG4, GNG5, GNG7, GNG10, GNG11, GNG12, GNG13, GNGT2, 104058397 [GNAQ]); GNA13 group (GNA13, GNB1, GNB3, GNB4, GNB5, GNG2, GNG4, GNG5, GNG7, GNG10, GNG11, GNG12, GNG13, GNGT2)
- APLNR => PIK3C3/PIK3R4 (indirect effect)
- GNAI1 group -> PIK3CG/PIK3R6/PIK3R5; PRKCE
- GNAI1 group -| ADCY1 group (ADCY1, ADCY2, ADCY3, ADCY5, ADCY6, ADCY7, ADCY8, ADCY9)
- PRKCE -> HRAS group (HRAS, KRAS, NRAS, RRAS2, MRAS); SLC9A1; MYLK3 group (MYLK3, MYLK2, MYLK4, MYLK, 104064904 [MYLK])
- MYLK3 group -> MYL2/MYL3/MYL4 (phosphorylation)
- HRAS group -> RAF1
- RAF1 -> MAP2K1/MAP2K2 (phosphorylation)
- MAP2K1/MAP2K2 -> MAPK1 (phosphorylation)
- MAPK1 -> RPS6KB2/RPS6KB1 (phosphorylation)
- MAPK1 -> SLC9A1
- RPS6KB2/RPS6KB1 -> RPS6/104063175 [RP-S6e]
- ADCY1 group -> 3',5'-Cyclic AMP
- 3',5'-Cyclic AMP -> PRKACB
- PIK3CG/PIK3R6/PIK3R5 ..> AKT1/AKT2/AKT3 (phosphorylation)
- AKT1/AKT2/AKT3 -> NOS1/NOS2; MAPK1; PDE3B (phosphorylation)
- AKT1/AKT2/AKT3 -> MTOR (indirect effect)
- NOS1/NOS2 -> Nitric oxide
- MTOR -> RPS6KB2/RPS6KB1 (phosphorylation)
- MAPK1 -> RPS6KB2/RPS6KB1
- MAPK1 => EGR1; JAG1
- EGR1 => SPP1
- PDE3B -| 3',5'-Cyclic AMP
- GNB1 group -> PRKAA1 group (PRKAA1, PRKAA2, PRKAB2, PRKAB1, PRKAG1, PRKAG3, PRKAG2); HRAS group; PLCB2/PLCB4/PLCB1
- PLCB2/PLCB4/PLCB1 -> D-myo-Inositol 1,4,5-trisphosphate; Diacylglycerol
- Diacylglycerol -> PRKCE
- D-myo-Inositol 1,4,5-trisphosphate -> ITPR1/ITPR2/ITPR3; RYR2/RYR3
- RYR2/RYR3 -> Calcium cation
- Calcium cation -> CALM1 group (CALM1, CALML4, CALM2, 104061442 [CALM])
- CALM1 group -> MYLK3 group; NOS1/NOS2
- PRKAA1 group => PLIN1
- PRKAA1 group => PPARGC1A; KLF2 (indirect effect)
- PRKAA1 group =| SPHK1 (indirect effect)
- PPARGC1A => NRF1; TFAM
- KLF2 => NOS1/NOS2
- SPHK1 -> Sphingosine 1-phosphate
- PIK3C3/PIK3R4 --- BECN1
- BECN1 -> MAP1LC3A group (MAP1LC3A, MAP1LC3B, MAP1LC3C, 104063348 [MAP1LC])
- GNA13 group -> CAMK4/104065755 [CAMK4] (indirect effect)
- CAMK4/104065755 [CAMK4] -| HDAC5/HDAC4 (phosphorylation)
- HDAC5/HDAC4 =| MEF2A group (MEF2A, MEF2B, MEF2C, MEF2D)
- MEF2A group => KLF2
- 104055753 [TGFBR1] -> SMAD2/SMAD3
- SMAD2/SMAD3 --- SMAD4
- the complex of SMAD4 + SMAD2/SMAD3 => SPHK1; ACTA2; CCN2/104059526 [CTGF]
- the complex of SMAD4 + SMAD2/SMAD3 =| CDH1
- PLAT -| Fibrin

## Genes
- ADCY1 (104065956): LOW QUALITY PROTEIN: adenylate cyclase type 1 [K08041; EC 4.6.1.1]
- ADCY2 (104067554): adenylate cyclase type 2 [K08042; EC 4.6.1.1]
- ADCY3 (104061819): adenylate cyclase type 3 [K08043; EC 4.6.1.1]
- ADCY5 (104067688): adenylate cyclase type 5 [K08045; EC 4.6.1.1]
- ADCY6 (104055011): adenylate cyclase type 6 [K08046; EC 4.6.1.1]
- ADCY7 (104068389): adenylate cyclase type 7 [K08047; EC 4.6.1.1]
- ADCY8 (104058511): adenylate cyclase type 8 isoform X1 [K08048; EC 4.6.1.1]
- ADCY9 (104068131): adenylate cyclase type 9 isoform X1 [K08049; EC 4.6.1.1]
- PRKACB (104055210): cAMP-dependent protein kinase catalytic subunit beta [K04345; EC 2.7.11.11]
- APLN (104060513): apelin [K05225]
- APLNR (104062054): apelin receptor [K04174]
- GNAI1 (104066031): guanine nucleotide-binding protein G(i) subunit alpha-1 [K04630]
- GNAI2 (104066710): guanine nucleotide-binding protein G(i) subunit alpha-2 [K04630]
- GNAI3 (104062293): guanine nucleotide-binding protein G(k) subunit alpha [K04630]
- GNB1 (104059828): guanine nucleotide-binding protein G(I)/G(S)/G(T) subunit beta-1 [K04536]
- GNB3 (104064366): guanine nucleotide-binding protein G(I)/G(S)/G(T) subunit beta-3 isoform X1 [K07825]
- GNB4 (104057849): guanine nucleotide-binding protein subunit beta-4 isoform X1 [K04538]
- GNB5 (104055250): guanine nucleotide-binding protein subunit beta-5 [K04539]
- GNG2 (104057421): guanine nucleotide-binding protein G(I)/G(S)/G(O) subunit gamma-2 [K07826]
- GNG4 (104060348): guanine nucleotide-binding protein G(I)/G(S)/G(O) subunit gamma-4 [K04541]
- GNG5 (104055224): guanine nucleotide-binding protein G(I)/G(S)/G(O) subunit gamma-5 [K04542]
- GNG7 (104065761): guanine nucleotide-binding protein G(I)/G(S)/G(O) subunit gamma-7 [K04543]
- GNG10 (104065718): guanine nucleotide-binding protein G(I)/G(S)/G(O) subunit gamma-10 [K04545]
- GNG11 (104057515): guanine nucleotide-binding protein G(I)/G(S)/G(O) subunit gamma-11 [K04546]
- GNG12 (104066569): guanine nucleotide-binding protein G(I)/G(S)/G(O) subunit gamma-12 [K04347]
- GNG13 (104060386): guanine nucleotide-binding protein G(I)/G(S)/G(O) subunit gamma-13 [K04547]
- GNGT2 (104068261): guanine nucleotide-binding protein G(I)/G(S)/G(O) subunit gamma-T2 [K04549]
- 104058397: guanine nucleotide-binding protein G(q) subunit alpha [K04634]
- PLCB2 (104064431): 1-phosphatidylinositol 4,5-bisphosphate phosphodiesterase beta-2 [K05858; EC 3.1.4.11]
- PLCB4 (104055376): 1-phosphatidylinositol 4,5-bisphosphate phosphodiesterase beta-4 isoform X1 [K05858; EC 3.1.4.11]
- PLCB1 (104055439): 1-phosphatidylinositol 4,5-bisphosphate phosphodiesterase beta-1 [K05858; EC 3.1.4.11]
- ITPR1 (104063584): inositol 1,4,5-trisphosphate receptor type 1 isoform X1 [K04958]
- ITPR2 (104067151): inositol 1,4,5-trisphosphate receptor type 2 [K04959]
- ITPR3 (104067088): inositol 1,4,5-trisphosphate receptor type 3 [K04960]
- RYR2 (104062467): ryanodine receptor 2 [K04962]
- RYR3 (104059034): ryanodine receptor 3 [K04963]
- CALM1 (104059610): calmodulin [K02183]
- CALML4 (104065198): LOW QUALITY PROTEIN: calmodulin-like protein 4 [K02183]
- 104061442: calmodulin, striated muscle [K02183]
- CALM2 (104062215): calmodulin [K02183]
- NOS1 (104056123): nitric oxide synthase, brain [K13240; EC 1.14.13.39]
- NOS2 (104064984): nitric oxide synthase, inducible isoform X1 [K13241; EC 1.14.13.39]
- PRKCE (104056824): protein kinase C epsilon type [K18050; EC 2.7.11.13]
- SLC9A1 (104056314): sodium/hydrogen exchanger 1 [K05742]
- SLC8A2 (104063200): sodium/calcium exchanger 2-like [K05849]
- SLC8A1 (104055465): sodium/calcium exchanger 1 [K05849]
- SLC8A3 (104061651): sodium/calcium exchanger 3 isoform X1 [K05849]
- MYLK3 (104055738): myosin light chain kinase 3 [K00907; EC 2.7.11.18]
- MYLK2 (104060871): myosin light chain kinase 2, skeletal/cardiac muscle [K00907; EC 2.7.11.18]
- MYLK4 (104066859): myosin light chain kinase family member 4 [K00907; EC 2.7.11.18]
- MYLK (104067687): myosin light chain kinase, smooth muscle isoform X1 [K00907; EC 2.7.11.18]
- 104064904: myosin light chain kinase, smooth muscle-like [K00907; EC 2.7.11.18]
- MYL2 (104058811): myosin regulatory light chain 2, ventricular/cardiac muscle isoform [K10351]
- MYL3 (104055033): myosin light chain 3 [K12749]
- MYL4 (104054382): myosin light chain 4 [K12750]
- HRAS (104068924): GTPase HRas [K02833]
- KRAS (104067113): GTPase KRas isoform X1 [K07827]
- NRAS (104067100): GTPase NRas [K07828]
- RRAS2 (104068950): ras-related protein R-Ras2 [K07830]
- MRAS (104067700): ras-related protein M-Ras [K07831]
- RAF1 (104064618): RAF proto-oncogene serine/threonine-protein kinase isoform X1 [K04366; EC 2.7.11.1]
- MAP2K1 (104065161): dual specificity mitogen-activated protein kinase kinase 1 [K04368; EC 2.7.12.2]
- MAP2K2 (104056230): dual specificity mitogen-activated protein kinase kinase 2 [K04369; EC 2.7.12.2]
- MAPK1 (104064060): mitogen-activated protein kinase 1 [K04371; EC 2.7.11.24]
- RPS6KB2 (104063362): ribosomal protein S6 kinase beta-2 [K04688; EC 2.7.11.1]
- RPS6KB1 (104064956): ribosomal protein S6 kinase beta-1 isoform X1 [K04688; EC 2.7.11.1]
- 104063175: LOW QUALITY PROTEIN: 40S ribosomal protein S6-like [K02991]
- RPS6 (104064831): 40S ribosomal protein S6 [K02991]
- PIK3CG (104056069): phosphatidylinositol 4,5-bisphosphate 3-kinase catalytic subunit gamma isoform [K21289; EC 2.7.1.153]
- PIK3R6 (104060769): phosphoinositide 3-kinase regulatory subunit 6 [K21290]
- PIK3R5 (104060773): phosphoinositide 3-kinase regulatory subunit 5 [K21290]
- AKT1 (104062320): RAC-alpha serine/threonine-protein kinase [K04456; EC 2.7.11.1]
- AKT2 (104057828): RAC-beta serine/threonine-protein kinase [K04456; EC 2.7.11.1]
- AKT3 (104058178): RAC-gamma serine/threonine-protein kinase isoform X1 [K04456; EC 2.7.11.1]
- MTOR (104060550): serine/threonine-protein kinase mTOR [K07203; EC 2.7.11.1]
- EGR1 (104060763): early growth response protein 1 [K09203]
- SPP1 (104058069): osteopontin [K06250]
- JAG1 (104055380): LOW QUALITY PROTEIN: protein jagged-1 [K06052]
- CCND1 (104062258): G1/S-specific cyclin-D1 [K04503]
- PDE3B (104068951): cGMP-inhibited 3',5'-cyclic phosphodiesterase 3B isoform X2 [K13296; EC 3.1.4.17]
- PIK3C3 (104067509): phosphatidylinositol 3-kinase catalytic subunit type 3 [K00914; EC 2.7.1.137]
- PIK3R4 (104067633): phosphoinositide 3-kinase regulatory subunit 4 [K08333; EC 2.7.11.1]
- BECN1 (104054389): beclin-1 [K08334]
- MAP1LC3A (104063248): microtubule-associated proteins 1A/1B light chain 3A [K10435]
- 104063348: microtubule-associated proteins 1A/1B light chain 3C-like [K10435]
- MAP1LC3B (104061314): microtubule-associated proteins 1A/1B light chain 3B [K10435]
- MAP1LC3C (104057967): microtubule-associated proteins 1A/1B light chain 3C [K10435]
- PRKAA1 (104059661): 5'-AMP-activated protein kinase catalytic subunit alpha-1 [K07198; EC 2.7.11.31]
- PRKAA2 (104066577): 5'-AMP-activated protein kinase catalytic subunit alpha-2 [K07198; EC 2.7.11.31]
- PRKAB2 (104063311): 5'-AMP-activated protein kinase subunit beta-2 isoform X1 [K07199]
- PRKAB1 (104064259): 5'-AMP-activated protein kinase subunit beta-1 isoform X1 [K07199]
- PRKAG1 (104055018): 5'-AMP-activated protein kinase subunit gamma-1 [K07200]
- PRKAG3 (104056329): 5'-AMP-activated protein kinase subunit gamma-3 [K07200]
- PRKAG2 (104056992): 5'-AMP-activated protein kinase subunit gamma-2 [K07200]
- PLIN1 (104059690): perilipin-1 [K08768]
- PPARGC1A (104063295): peroxisome proliferator-activated receptor gamma coactivator 1-alpha [K07202]
- NRF1 (104061365): nuclear respiratory factor 1 [K11831]
- TFAM (104066520): transcription factor A, mitochondrial [K11830]
- KLF2 (104060983): Krueppel-like factor 2 [K17845]
- SPHK1 (104068674): sphingosine kinase 1 [K04718; EC 2.7.1.91]
- GNA13 (104061899): guanine nucleotide-binding protein subunit alpha-13 [K04639]
- CAMK4 (104058747): calcium/calmodulin-dependent protein kinase type IV [K05869; EC 2.7.11.17]
- 104065755: calcium/calmodulin-dependent protein kinase type IV-like [K05869; EC 2.7.11.17]
- HDAC5 (104068297): histone deacetylase 5 [K11406; EC 3.5.1.98]
- HDAC4 (104056943): histone deacetylase 4 [K11406; EC 3.5.1.98]
- MEF2A (104062936): myocyte-specific enhancer factor 2A isoform X1 [K09260]
- MEF2B (104065826): myocyte-specific enhancer factor 2B-like [K09261]
- MEF2C (104061059): myocyte-specific enhancer factor 2C isoform X1 [K04454]
- MEF2D (104062840): myocyte-specific enhancer factor 2D [K09262]
- 104055753: LOW QUALITY PROTEIN: TGF-beta receptor type-1 [K04674; EC 2.7.11.30]
- SMAD2 (104063566): mothers against decapentaplegic homolog 2 isoform X1 [K04500]
- SMAD3 (104065164): mothers against decapentaplegic homolog 3 isoform X1 [K23605]
- SMAD4 (104061405): mothers against decapentaplegic homolog 4 [K04501]
- ACTA2 (104067878): actin, aortic smooth muscle isoform X1 [K12313]
- CDH1 (104055001): cadherin-1 [K05689]
- 104059526: connective tissue growth factor-like [K06827]
- CCN2 (104062589): connective tissue growth factor [K06827]
- AGTR1 (104063418): type-1 angiotensin II receptor [K04166]
- PLAT (104068532): tissue-type plasminogen activator [K01343; EC 3.4.21.68]

## Compounds on the reference map, across all species
Calcium cation; H+; Diacylglycerol; Fibrin; Nitric oxide; 3',5'-Cyclic AMP; D-myo-Inositol 1,4,5-trisphosphate; Sodium cation; Sphingosine 1-phosphate

## Related pathways
- MAPK signaling pathway; Calcium signaling pathway; Autophagy - animal; mTOR signaling pathway; Vascular smooth muscle contraction; Tight junction
